Nitrogen metabolism in Ophiocordyceps unilateralis

Class: Energy metabolism. Proteins placed by automatic annotation (unreviewed entries).

Member: glutamate synthase (NADH) (EC 1.4.1.14). Genes: XA68_17045 (A0A2A9PKW7)
  2 L-glutamate + NAD(+) = L-glutamine + 2-oxoglutarate + NADH + H(+) [RHEA:13753]
